5-phospho-alpha-D-ribose 1-diphosphate biosynthesis in Actinoplanes xinjiangensis

Class: Metabolic intermediate biosynthesis. Proteins placed by automatic annotation (unreviewed entries).

Sub-pathway: 5-phospho-alpha-D-ribose 1-diphosphate from D-ribose 5-phosphate (route I)
Step 1 of 1: ribose-phosphate diphosphokinase (EC 2.7.6.1). Genes: prs (BC793_12774, A0A316ETM6)
  D-ribose 5-phosphate + ATP = 5-phospho-alpha-D-ribose 1-diphosphate + AMP + H(+) [RHEA:15609]
